Valine, leucine and isoleucine degradation in Haematobacter massiliensis CCUG 47968
Subsystem of EMBL GEMs Haematobacter massiliensis CCUG 47968, a genome-scale metabolic model of Haematobacter massiliensis CCUG 47968. It holds 6 reactions and 6 genes.
The model file names no subsystems; reactions are grouped by the subsystem or pathway that their identifiers have in BiGG, VMH, KEGG or MetaCyc, so a group may be only a fragment of its pathway.

1. 2 Methylprop 2 enoyl CoA  2 Methylbut 2 enoyl CoA (ECOAH9ir), EC 4.2.1.17
   H2O + Trans-2-Methylbut-2-enoyl-CoA ⇌ (S)-3-Hydroxy-2-methylbutyryl-CoA  (cytosol)
   Genes: WP_035711437.1

2. 3 hydroxyacyl CoA dehydrogenase  2 Methylacetoacetyl CoA (HACD9), EC 1.1.1.35
   Nicotinamide adenine dinucleotide + (S)-3-Hydroxy-2-methylbutyryl-CoA ⇌ H+ + Nicotinamide adenine dinucleotide - reduced + 2-Methyl-3-acetoacetyl-CoA  (cytosol)

3. 2-Methylacetyl-CoA thiolase (MACCOAT), EC 2.3.1.9
   Coenzyme A + 2-Methyl-3-acetoacetyl-CoA → Acetyl-CoA + Propanoyl-CoA  (cytosol)
   Genes: WP_035708794.1

4. 2-oxoisovalerate dehydrogenase (acylating; 4-methyl-2-oxopentaoate) (OIVD1r), EC 1.2.1.25
   4-Methyl-2-oxopentanoate + Coenzyme A + Nicotinamide adenine dinucleotide → CO2 + Nicotinamide adenine dinucleotide - reduced + Isovaleryl-CoA  (cytosol)
   Genes: WP_035707524.1 and WP_035707527.1 and WP_035707530.1 and WP_035707533.1

5. 2-oxoisovalerate dehydrogenase (acylating; 3-methyl-2-oxobutanoate) (OIVD2), EC 1.2.1.25
   3-Methyl-2-oxobutanoate + Coenzyme A + Nicotinamide adenine dinucleotide → CO2 + Nicotinamide adenine dinucleotide - reduced + Isobutyryl-CoA  (cytosol)
   Genes: WP_035707524.1 and WP_035707527.1 and WP_035707530.1 and WP_035707533.1

6. 2-oxoisovalerate dehydrogenase (acylating; 3-methyl-2-oxopentanoate) (OIVD3), EC 1.2.1.25
   (S)-3-Methyl-2-oxopentanoate + Coenzyme A + Nicotinamide adenine dinucleotide → CO2 + Nicotinamide adenine dinucleotide - reduced + 2-Methylbutanoyl-CoA  (cytosol)
   Genes: WP_035707524.1 and WP_035707527.1 and WP_035707530.1 and WP_035707533.1